Response to salinity

Organism: Oryza punctata
Source: Plant Reactome R-OPU-9638808

Inferred computationally, by protein orthology, from the curated rice pathway; names of forms and residue numbers follow that pathway's proteins.

Part of: Responses to stimuli: abiotic stimuli and stresses
Child pathways:
- Abscisic acid (ABA) mediated signaling
- TF network involved in salinity response

Participating genes (sub-pathways included) (40): OPUNC01G03970, OPUNC01G17850, OPUNC01G25550, OPUNC01G29980, OPUNC01G34300, OPUNC01G35440, OPUNC01G35930, OPUNC01G36800, OPUNC01G38300, OPUNC01G44450, OPUNC02G09350, OPUNC02G19580, OPUNC02G25950, OPUNC03G05880, OPUNC03G11550, OPUNC03G12710, OPUNC03G15440, OPUNC03G18840, OPUNC03G23710, OPUNC03G32260, OPUNC03G35740, OPUNC04G09060, OPUNC04G12090, OPUNC04G12870, OPUNC04G20140, OPUNC04G20600, OPUNC05G14870, OPUNC05G15980, OPUNC05G19130, OPUNC05G21490, OPUNC05G25570, OPUNC07G07310, OPUNC08G13450, OPUNC09G04940, OPUNC09G15290, OPUNC10G17040, OPUNC11G01330, OPUNC11G08990, OPUNC12G01370, OPUNC12G15660